Organism: Epicoccum nigrum. Proteins placed by automatic annotation (unreviewed entries).

Member: glycine hydroxymethyltransferase (EC 2.1.2.1). Genes: B5807_08463 (A0A1Y2LRV4), B5807_05430 (A0A1Y2LZR6)
  (6R)-5,10-methylene-5,6,7,8-tetrahydrofolate + glycine + H2O = (6S)-5,6,7,8-tetrahydrofolate + L-serine [RHEA:15481]
Other members. Genes: B5807_11382 (A0A1Y2LJ19), B5807_08966 (A0A1Y2LRX3), B5807_07285 (A0A1Y2LUY2)

Pathway: tetrahydrofolate interconversion (one-carbon metabolism) in Epicoccum nigrum.
